ammonia assimilation cycle I

Organism: Saccharomyces cerevisiae S288C
Source: YeastCyc 27.5
This pathway was predicted computationally in this organism.

Identifier: PWY-6963
Synonyms: GS/GOGAT pathway
Pathway class: Ammonia Assimilation
Sub-pathways: L-glutamine biosynthesis I; L-glutamate biosynthesis IV
Evidence: computational

Reactions in order:
[L-glutamine biosynthesis I]
1. ammonium + L-glutamate + ATP => H+ + L-glutamine + ADP + phosphate (EC 6.3.1.2; GLUTAMINESYN-RXN)
   enzyme: glutamine synthetase, encoded by GLN1 (YPR035W); Km L-glutamate 6300 µM, ATP 1300 µM; evidence: experimental, PMID 6129248
[L-glutamate biosynthesis IV]
2. L-glutamine + 2-oxoglutarate + NADH + H+ => NAD+ + 2 L-glutamate (EC 1.4.1.14; GLUTAMATE-SYNTHASE-NADH-RXN)
   enzyme: glutamate synthase, encoded by GLT1 (YDL171C); Km NADH 3.8 µM, 2-oxoglutarate 104 µM, L-glutamine 294 µM; evidence: experimental, PMID 7836314. Note: Glutamate synthase (NADH), also known as NADH-GOGAT (glutamine: α-oxoglutarate aminotransferase) catalyzes the reductive transfer of the amido group of glutamine to α-oxoglutarate (α-ketoglutarate), forming two molecules of glutamate..

Genes (2): GLN1, GLT1
